L-arginine biosynthesis in Xanthobacter tagetidis

Class: Amino-acid biosynthesis. Proteins placed by automatic annotation (unreviewed entries).

Sub-pathway: N(2)-acetyl-L-ornithine from L-glutamate
Step 1 of 4: amino-acid N-acetyltransferase (EC 2.3.1.1); glutamate N-acetyltransferase (EC 2.3.1.35). Genes: argJ (D9R14_00960, A0A3L7ANP6)
  L-glutamate + acetyl-CoA = N-acetyl-L-glutamate + CoA + H(+) [RHEA:24292]
  N(2)-acetyl-L-ornithine + L-glutamate = N-acetyl-L-glutamate + L-ornithine [RHEA:15349]
Step 2 of 4: acetylglutamate kinase (EC 2.7.2.8). Genes: argB (D9R14_19290, A0A3L7A2B5)
  N-acetyl-L-glutamate + ATP = N-acetyl-L-glutamyl 5-phosphate + ADP [RHEA:14629]
Step 3 of 4: N-acetyl-gamma-glutamyl-phosphate reductase (EC 1.2.1.38). Genes: argC (D9R14_14170, A0A3L7A9W4)
  N-acetyl-L-glutamate 5-semialdehyde + phosphate + NADP(+) = N-acetyl-L-glutamyl 5-phosphate + NADPH + H(+) [RHEA:21588]
Step 4 of 4: acetylornithine transaminase (EC 2.6.1.11). Genes: argD (D9R14_01760, A0A3L7AML1)
  N(2)-acetyl-L-ornithine + 2-oxoglutarate = N-acetyl-L-glutamate 5-semialdehyde + L-glutamate [RHEA:18049]

Sub-pathway: carbamoyl phosphate from bicarbonate
Step 1 of 1: carbamoyl-phosphate synthase (glutamine-hydrolyzing) (EC 6.3.5.5). Genes: carA (D9R14_21705, A0A3L6ZWT7)
  hydrogencarbonate + L-glutamine + 2 ATP + H2O = carbamoyl phosphate + L-glutamate + 2 ADP + phosphate + 2 H(+) [RHEA:18633]
  L-glutamine + H2O = L-glutamate + NH4(+) [RHEA:15889]
Step 1 of 1: carbamoyl-phosphate synthase (glutamine-hydrolyzing) (EC 6.3.5.5); carbamoyl-phosphate synthase (ammonia) (EC 6.3.4.16). Genes: carB (D9R14_16460, A0A3L7A6S9)
  hydrogencarbonate + L-glutamine + 2 ATP + H2O = carbamoyl phosphate + L-glutamate + 2 ADP + phosphate + 2 H(+) [RHEA:18633]
  hydrogencarbonate + NH4(+) + 2 ATP = carbamoyl phosphate + 2 ADP + phosphate + 2 H(+) [RHEA:18029]

Sub-pathway: L-arginine from L-ornithine and carbamoyl phosphate
Step 2 of 3: argininosuccinate synthase (EC 6.3.4.5). Genes: argG (D9R14_14645, A0A3L7ABA0)
  L-citrulline + L-aspartate + ATP = 2-(N(omega)-L-arginino)succinate + AMP + diphosphate + H(+) [RHEA:10932]
Step 3 of 3: argininosuccinate lyase (EC 4.3.2.1). Genes: argH (D9R14_17020, A0A3L7A558)
  2-(N(omega)-L-arginino)succinate = fumarate + L-arginine [RHEA:24020]
